Organism: Avicennia marina
Source: MapMan bin assignment (PLAZA 5.0)

Genes assigned to this bin (1):
- MSTRG.21726

MapMan bin: RNA processing > RNA modification > tRNA methylation > TRM7-TRM732/TRM734 tRNA cytidine/guanosine-methyltransferase complex > component TRM734
Identifier: 16.5.7.2.3
Parent bin: RNA processing > RNA modification > tRNA methylation > TRM7-TRM732/TRM734 tRNA cytidine/guanosine-methyltransferase complex
